# Protein homeostasis > protein quality control > Hsp60 chaperone system > Hsp60-co-chaperone (Hsp10)

Organism: Zoysia japonica ssp. nagirizaki
Source: MapMan bin assignment (PLAZA 5.0)

Genes assigned to this bin (3):
- Zjn_sc00044.1.g03380.1.sm.mkhc
- Zjn_sc00053.1.g02920.1.sm.mkhc
- Zjn_sc00059.1.g00640.1.sm.mkhc

Identifier: 19.1.7.3
Parent bin: Protein homeostasis > protein quality control > Hsp60 chaperone system
